One subsystem of AGORA2 Cutibacterium acnes ERR2221340, a genome-scale metabolic model of Cutibacterium acnes ERR2221340, version 2.01: 8 reactions and 4 genes.

reaction | equation | compartment | EC | gene rule | PMID
dihydrodipicolinate synthase | L-Aspartate 4-semialdehyde + Pyruvate => 2,3-Dihydrodipicolinate + 2 H2O + H+ | cytosol | 4.3.3.7 | - | -
Dihydrodipicolinate reductase (NADPH), reversible | 2,3-Dihydrodipicolinate + H+ + NADPH <=> NADP+ + 2,3,4,5-Tetrahydrodipicolinate | cytosol | 1.3.1.26 | - | -
2,3,4,5-Tetrahydrodipicolinate conversion to L-2-Amino-6-oxopimelate (spontaneous) | H2O + H+ + 2,3,4,5-Tetrahydrodipicolinate => L-2-Amino-6-oxopimelate | cytosol | - | - | -
L-2-Amino-6-oxopimelate conversion to 2,3,4,5-Tetrahydrodipicolinate (spontaneous) | L-2-Amino-6-oxopimelate => H2O + H+ + 2,3,4,5-Tetrahydrodipicolinate | cytosol | - | - | -
tetrahydrodipicolinate succinylase | H2O + Succinyl-CoA + 2,3,4,5-Tetrahydrodipicolinate => CoA + N-Succinyl-2-L-amino-6-oxoheptanedioate | cytosol | 2.3.1.117 | ERR2221340.contigs.RAST.CDS.537 | -
succinyl-diaminopimelate desuccinylase | H2O + N-Succinyl-LL-2,6-diaminoheptanedioate => LL-2,6-Diaminoheptanedioate + Succinate | cytosol | 3.5.1.18 | ERR2221340.contigs.RAST.CDS.531 | -
diaminopimelate epimerase | LL-2,6-Diaminoheptanedioate <=> meso-2,6-Diaminoheptanedioate | cytosol | 5.1.1.7 | ERR2221340.contigs.RAST.CDS.2111 | -
diaminopimelate decarboxylase | meso-2,6-Diaminoheptanedioate + H+ => CO2 + L-lysine | cytosol | 4.1.1.20 | ERR2221340.contigs.RAST.CDS.1867 | -

Genes: ERR2221340.contigs.RAST.CDS.1867, ERR2221340.contigs.RAST.CDS.2111, ERR2221340.contigs.RAST.CDS.531, ERR2221340.contigs.RAST.CDS.537

Subsystem: Lysine metabolism